Organism: Blumeria hordei DH14. Proteins placed by automatic annotation (unreviewed entries).

Sub-pathway: AMP from IMP
Step 1 of 2: adenylosuccinate synthase (EC 6.3.4.4). Genes: BGHDH14_bgh00742 (N1JEE3)
  IMP + L-aspartate + GTP = N(6)-(1,2-dicarboxyethyl)-AMP + GDP + phosphate + 2 H(+) [RHEA:15753]
Step 2 of 2: adenylosuccinate lyase (EC 4.3.2.2). Genes: BGHDH14_bgh06520 (N1JEK4)
  N(6)-(1,2-dicarboxyethyl)-AMP = fumarate + AMP [RHEA:16853]
  (2S)-2-[5-amino-1-(5-phospho-beta-D-ribosyl)imidazole-4-carboxamido]succinate = 5-amino-1-(5-phospho-beta-D-ribosyl)imidazole-4-carboxamide + fumarate [RHEA:23920]

Pathway: AMP biosynthesis via de novo pathway (purine metabolism) in Blumeria hordei DH14.
